EMBL GEMs Porphyromonas bennonis DSM 23058 JCM 16335: Amino Acid Metabolism
Organism: Porphyromonas bennonis DSM 23058 JCM 16335
4 reactions and 4 genes.
The model file names no subsystems; reactions are grouped by the subsystem or pathway that their identifiers have in BiGG, VMH, KEGG or MetaCyc, so a group may be only a fragment of its pathway.

1. Carboxyspermidine dehydrogenase, EC 1.5.1.43
   L-Aspartate 4-semialdehyde + H+ + Nicotinamide adenine dinucleotide phosphate - reduced + Putrescine → H2O + Nicotinamide adenine dinucleotide phosphate + Carboxyspermidine  (cytosol)
   Genes: WP_018107245.1

2. Carboxynorspermidine decarboxylase, EC 4.1.1.96
   H+ + Carboxyspermidine → CO2 + Spermidine  (cytosol)
   Genes: WP_018106422.1

3. LL-diaminopimelate aminotransferase, EC 2.6.1.83
   LL-2,6-Diaminoheptanedioate + 2-Oxoglutarate → L-Glutamate + H+ + H2O + 2,3,4,5-Tetrahydrodipicolinate  (cytosol)
   Genes: WP_018107092.1

4. Phenylacetate-CoA ligase (indoleacetate)
   ATP + Coenzyme A + Indole 3 acetate → AMP + Diphosphate + S-2-(indol-3-yl)acetyl-CoA  (cytosol)
   Genes: WP_018106609.1